One subsystem of Path2Models BMID000000142062, a genome-scale metabolic model of Xanthomonas axonopodis Xac29-1: 7 reactions and 10 genes.
The model assigns no subsystems; reactions are grouped by the KEGG pathway of their KEGG reaction, so a group may be only a fragment of its pathway. Arrows are two-way because the pipeline did not curate directions.

reaction | equation | compartment | EC | gene rule | PMID
ATP:D-glucose 6-phosphotransferase | H(+) + beta-D-glucose 6-phosphate(2-) + ADP <-> ATP + D-glucopyranose | intracellular | 2.7.1.1, 2.7.1.2 | XAC29_10465 or XAC29_15615 or XAC29_15875 | -
1D-myo-Inositol 3-phosphate phosphohydrolase | H2O + 1D-myo-inositol 3-phosphate(2-) <-> myo-inositol + phosphate | intracellular | 3.1.3.25 | XAC29_12090 | -
dTDP-6-deoxy-L-talose:NADP+ 4-oxidoreductase | H(+) + dTDP-4-dehydro-6-deoxy-L-mannose(2-) + NADPH <-> NADP(+) + dTDP-6-deoxy-beta-L-mannose | intracellular | 1.1.1.133, 1.1.1.134 | XAC29_18235 | -
dTDP-4-dehydro-6-deoxy-D-glucose 3,5-epimerase | dTDP-4-dehydro-6-deoxy-L-mannose(2-) <-> dTDP-4-dehydro-6-deoxy-alpha-D-glucose | intracellular | 5.1.3.13 | XAC29_18240 | -
dTDPglucose 4,6-hydro-lyase | H2O + dTDP-4-dehydro-6-deoxy-alpha-D-glucose <-> dTDP-alpha-D-glucose | intracellular | 4.2.1.46 | XAC29_18250 | -
dTTP:alpha-D-glucose-1-phosphate thymidylyltransferase | H(+) + diphosphate(3-) + dTDP-alpha-D-glucose <-> H(+) + dTTP(3-) + alpha-D-glucose 1-phosphate(2-) | intracellular | 2.7.7.24, 2.7.7.33 | XAC29_18245 | -
alpha-D-Glucose 1-phosphate 1,6-phosphomutase | beta-D-glucose 6-phosphate(2-) <-> alpha-D-glucose 1-phosphate(2-) | intracellular | 5.4.2.2, 5.4.2.5 | XAC29_18220 or XAC29_19845 | -

Subsystem: Streptomycin biosynthesis